A KEGG organism pathway
Organism: Rathayibacter rathayi (Prokaryotes > Bacteria > Actinomycetota > Rathayibacter)
Derived from the reference map by orthology, which does not show that the pathway is active here.

Reactions
- Daidzin => Daidzein. Daidzin + H2O <=> Daidzein + beta-D-Glucose (R13051, EC 3.2.1.21). Catalysed by beta-glucosidase: C1O28_01220.
- Genistin => Genistein. Genistin + H2O <=> Genistein + beta-D-Glucose (R13052, EC 3.2.1.21). Catalysed by beta-glucosidase: C1O28_01220.
- Isoquercitrin => Quercetin. Isoquercitrin + H2O <=> Quercetin + beta-D-Glucose (R13065, EC 3.2.1.21). Catalysed by beta-glucosidase: C1O28_01220.
- Naringenin 7-O-beta-D-glucoside => Naringenin. Naringenin 7-O-beta-D-glucoside + H2O <=> Naringenin + beta-D-Glucose (R13081, EC 3.2.1.21). Catalysed by beta-glucosidase: C1O28_01220.

The pathway described above: Degradation of flavonoids - Rathayibacter rathayi
KEGG pathway rry00946
Class: Metabolism > Biosynthesis of other secondary metabolites
